# LOC107432237 targets

Organism: Ziziphus jujuba
Source: PlantRegMap
Method: promoter scan with the factor's binding motif, no further support

Genes with the motif in their promoter (509):
LOC107408613 LOC107420328 LOC107431494 LOC107423346 LOC107432101 LOC107432227 LOC107407500 LOC107415851 LOC107432860 LOC107407494 LOC107426288 LOC107428321 LOC107407596 LOC107406749 LOC107409569 LOC107413592 LOC107424563 LOC107408972 LOC107434203 LOC107434283 LOC107409003 LOC107423380 LOC107426548 LOC107405605 LOC107407818
TRNAR-ACG LOC107408284 LOC107407246 LOC107408952 LOC107408111 LOC107409294 LOC107424728 LOC107408866 LOC107408385 LOC107429683 LOC107409139 LOC107409066 LOC107421822 LOC107408829 LOC107422383 TRNAR-CCU LOC107425267 LOC107406482 LOC107426585 LOC107409387 LOC107433523 LOC107409646 LOC107408893 LOC107406156 LOC107408997
LOC107408662 LOC107430434 LOC107424871 LOC107424161 LOC107409187 LOC107425922 LOC107416250 LOC107416541 LOC107409578 LOC107423332 LOC107408277 LOC107408114 LOC107421933 LOC107408261 LOC107415006 LOC107408391 LOC107434487 LOC107409300 LOC107419834 LOC107412954 LOC107433251 LOC107426146 LOC107408796 LOC107411915 LOC107409460
LOC107405745 LOC107426991 LOC107424538 LOC107426714 LOC107409557 LOC107408472 LOC107426425 LOC107427411 LOC107416286 LOC107424740 LOC107429037 LOC107409366 LOC107417973 LOC107417108 LOC107408353 LOC107417072 LOC107406212 LOC107409677 LOC107433258 LOC107407626 LOC107407742 LOC107411075 LOC107424337 LOC107408551 LOC107407816
LOC107417098 LOC107408236 LOC107412540 LOC107413907 LOC107407425 LOC107431551 LOC107432201 LOC107407526 LOC107407556 LOC107408854 LOC107425957 LOC107426769 LOC107419091 LOC107434712 LOC107405791 LOC107432281 LOC107407635 LOC107409640 LOC107420643 LOC107434489 LOC107408126 LOC107416755 LOC107408405 LOC107423412 LOC107426179
LOC107408264 LOC107416724 LOC107408632 LOC107408295 LOC107433704 LOC107417211 LOC107417822 LOC107407623 LOC107405888 LOC107426143 LOC107432369 LOC107403467 LOC107408197 LOC107434360 LOC107430055 LOC107418554 LOC107409306 LOC107404596 LOC107423957 LOC107411998 LOC107408640 LOC107408033 LOC107409150 LOC107422009 LOC107403392
LOC107408699 LOC107408022 LOC107410093 LOC107417070 LOC107409583 LOC107407645 LOC107433455 LOC107407501 LOC107408060 LOC107408260 LOC107408603 LOC107407858 LOC107407778 LOC107408744 LOC107408421 LOC107407751 LOC107408141 LOC107407532 LOC107403816 LOC107429674 LOC107419958 LOC107409517 LOC107404986 LOC107423811 LOC107420275
LOC107420587 LOC107407620 LOC107425216 LOC107430192 LOC107409455 LOC107409222 LOC107407827 LOC107409027 LOC107408127 LOC107420053 LOC107408648 LOC107424299 LOC107417397 LOC107407223 LOC107411564 LOC107411253 LOC107409198 LOC107408554 LOC107413224 LOC107429223 LOC107404321 LOC107406753 LOC107425804 LOC107429820 LOC107419070
LOC107407877 LOC107408754 LOC107409193 LOC107407625 LOC107427962 LOC107415506 LOC107408917 LOC107417413 LOC107409082 LOC107408985 LOC107403949 LOC107408357 LOC107408210 LOC107422674 LOC107407906 LOC107408470 LOC107407918 LOC107407875 LOC107405762 LOC107422240 LOC107408037 LOC107424366 LOC107417598 LOC107409329 LOC107408684
LOC107409543 LOC107434210 LOC107408691 TRNAS-GGA LOC107432360 LOC107425703 LOC107413533 LOC107409675 LOC107408296 LOC107420075 LOC107421092 LOC107432749 LOC107412652 LOC107403386 LOC107426651 LOC107409365 LOC107432157 LOC107413862 LOC107408073 LOC107408627 LOC107408430 LOC107407794 LOC107407828 LOC107404599 LOC107408702
LOC107407069 LOC107408265 LOC107409228 LOC107424515 LOC107403728 LOC107435853 LOC107417742 LOC107408366 LOC107408978 LOC107408061 LOC107435278 LOC107408719 LOC107409690 LOC107404353 LOC107405429 LOC107407972 LOC107412899 LOC107409719 LOC107409321 LOC107408237 LOC107418962 LOC107429227 LOC107409238 LOC107408496 LOC107408085
LOC107432924 LOC107406196 LOC107412725 LOC107413346 LOC107408369 LOC107404080 LOC107409458 LOC107407604 TRNAQ-CUG LOC107430282 LOC107422340 LOC107423686 LOC107403399 LOC107418540 LOC107414945 LOC107427318 LOC107417417 LOC107431785 LOC107407247 LOC107417107 LOC107426216 LOC107408420 LOC107406296 LOC107408040 LOC107408458
LOC107406877 LOC107408113 LOC107409354 LOC107433737 LOC107405337 LOC107409243 LOC107423791 LOC107428866 LOC107427482 LOC107415588 LOC107409463 LOC107410659 LOC107408584 LOC107435864 LOC107407949 LOC107420642 LOC107407971 LOC107424348 LOC107431937 LOC107408639 LOC107412982 LOC107410291 LOC107426019 LOC107428297 LOC107426227
LOC107411937 LOC107434997 LOC107422088 LOC107407401 LOC107431943 LOC107403794 LOC107409260 LOC107407330 LOC107409055 LOC107407153 LOC107414789 LOC107426226 TRNAK-UUU LOC107409664 LOC107426159 LOC107404027 LOC107408164 LOC107422241 LOC107408200 LOC107408270 LOC107409449 LOC107428952 LOC107406556 LOC107422762 LOC107408021
LOC107409135 LOC107415237 LOC107409289 LOC107418771 LOC107429744 LOC107432326 LOC107409001 LOC107409248 LOC107422823 LOC107413599 LOC107429607 LOC107427165 LOC107416115 LOC107412862 LOC107408670 LOC107422700 LOC107418321 LOC107426181 LOC107426983 LOC107404115 LOC107420239 LOC107420530 LOC107416642 LOC107430961 LOC107411205
LOC107408390 LOC107430448 LOC107416041 LOC107415691 LOC107408556 LOC107424345 LOC107423194 LOC107431112 LOC107417197 LOC107408228 LOC107407533 LOC107413822 LOC107416954 LOC107420031 LOC107423510 LOC107409114 LOC107408918 LOC107403925 LOC107414307 LOC107421013 LOC107409610 LOC107420160 LOC107424929 LOC107434993 LOC107408487
LOC107411136 LOC107407947 LOC107409069 LOC107432912 LOC107408704 LOC107418071 LOC107407441 LOC107432211 LOC107424672 LOC107404313 LOC107409397 LOC107408410 LOC107408626 LOC107409647 LOC107432327 LOC107403698 LOC107428744 TRNAF-GAA LOC107426996 LOC107407812 LOC107429053 LOC107409111 LOC107413550 LOC107423848 LOC107408429
LOC107433703 LOC107409196 LOC107412541 LOC107414996 LOC107425508 LOC107409568 LOC107429172 LOC107424545 LOC107408363 LOC107408457 LOC107407549 LOC107408683 LOC107414901 LOC107404736 LOC107408994 LOC107406814 LOC107406110 LOC107420376 LOC107417613 LOC107408049 LOC107427516 LOC107409041 LOC107426878 LOC107409133 LOC107409672
LOC107433908 LOC107418145 LOC107408075 LOC107408045 LOC107424295 LOC107421629 LOC107408892 LOC107408679 LOC107408368 LOC107430623 LOC107415450 LOC107435658 LOC107407903 LOC107403545 LOC107407917 LOC107409037 LOC107409209 LOC107409213 LOC107408481 LOC107412370 LOC107408973 LOC107405389 LOC107415012 LOC107418746 LOC107410952
LOC107410865 LOC107435609 LOC107423586 LOC107407980 LOC107425865 LOC107409134 LOC107413057 LOC107405090 LOC107418010 LOC107408573 LOC107409421 TRNAT-GGU LOC107407541 LOC107408081 LOC107408826 LOC107408321 LOC107435872 LOC107410516 LOC107408668 LOC107408979 LOC107435382 LOC107404553 LOC107409725 LOC107427801 LOC107408710
LOC107407244 LOC107404869 LOC107408825 LOC107424251 LOC107429594 LOC107420393 LOC107409931 LOC107432065 LOC107409170

Product: transcription factor E2FA
